Pathway: Vitamin B6 metabolism - Dehalogenimonas sp. WBC-2
KEGG pathway dew00750
Organism: Dehalogenimonas sp. WBC-2 (Prokaryotes > Bacteria > Chloroflexota > Dehalogenimonas)
Projected from a reference pathway through KEGG orthologs, so not all of it need apply to this organism.
Class: Metabolism > Metabolism of cofactors and vitamins

[Reactions]
D-Ribose 5-phosphate + D-Glyceraldehyde 3-phosphate + L-Glutamine => Pyridoxal phosphate. D-Ribose 5-phosphate + D-Glyceraldehyde 3-phosphate + L-Glutamine <=> Pyridoxal phosphate + L-Glutamate + 3 H2O + Orthophosphate (R10089, EC 4.3.3.6). Catalysed by pyridoxal 5'-phosphate synthase pdxS subunit: DGWBC_0353; pyridoxal 5'-phosphate synthase pdxT subunit: DGWBC_1100.
O-Phospho-4-hydroxy-L-threonine => 4-Hydroxy-L-threonine. O-Phospho-4-hydroxy-L-threonine + H2O <=> 4-Hydroxy-L-threonine + Orthophosphate (R05086, EC 4.2.3.1). Catalysed by threonine synthase: DGWBC_0660.

[Modules complete in this genome]
Pyridoxal phosphate biosynthesis, R5P + glyceraldehyde-3P + glutamine => pyridoxal-P (M00916)
